Streptomyces collinus QHV2

Carbohydrate-active enzymes of this genome, by CAZy family (locus or protein name [GenBank protein]).
Taxonomy ID: 42684
Lineage: cellular organisms; Bacteria; Bacillati; Actinomycetota; Actinomycetes; Kitasatosporales; Streptomycetaceae; Streptomyces
Glycoside Hydrolases (GH) in 169 proteins; GlycosylTransferases (GT) in 74 proteins; Polysaccharide Lyases (PL) in 13 proteins; Carbohydrate Esterases (CE) in 22 proteins; Auxiliary Activitys (AA) in 5 proteins; Carbohydrate-Binding Modules (CBM) in 69 proteins

GH1 (2): ACNJ97_13040 [XPH81824.1]; ACNJ97_14580 [XPH82106.1]
GH2 (4): ACNJ97_34415 [XPH85754.1]; ACNJ97_31400 [XPH85209.1]; ACNJ97_37750 [XPH86339.1]; ACNJ97_32205 [XPH85354.1]
GH2+CBMnc+GH2 (1): ACNJ97_33400 [XPH85573.1]
GH3 (6): ACNJ97_12170 [XPH81661.1]; ACNJ97_35920 [XPH87061.1]; ACNJ97_24665 [XPH83946.1]; ACNJ97_14325 [XPH82057.1]; ACNJ97_29695 [XPH84890.1]; ACNJ97_27115 [XPH84406.1]
GH4 (2): ACNJ97_34450 [XPH85758.1]; ACNJ97_13885 [XPH81980.1]
GH5 (2): ACNJ97_37985 [XPH86383.1]; ACNJ97_03440 [XPH80019.1]
GH5+CBM2 (2): ACNJ97_03915 [XPH80106.1]; ACNJ97_17635 [XPH82670.1]
GH6 (4): ACNJ97_27795 [XPH84532.1]; ACNJ97_14805 [XPH82148.1]; ACNJ97_02630 [XPH79879.1]; ACNJ97_06590 [XPH86817.1]
GH10 (1): ACNJ97_06145 [XPH80529.1]
GH10+CBM13 (1): ACNJ97_04235 [XPH80167.1]
GH10+CBM2 (1): ACNJ97_24675 [XPH83948.1]
GH10+GH62 (1): ACNJ97_02625 [XPH79878.1]
GH11 (1): ACNJ97_16935 [XPH82544.1]
GH12 (1): ACNJ97_29730 [XPH84897.1]
GH13 (10): ACNJ97_28005 [XPH84570.1]; ACNJ97_28000 (TreS) [XPH84569.1]; ACNJ97_32425 [XPH85397.1]; ACNJ97_09425 [XPH81135.1]; ACNJ97_20910 [XPH83261.1]; ACNJ97_31795 (TreY) [XPH85281.1]; ACNJ97_01505 [XPH79675.1]; ACNJ97_11085 [XPH81458.1]; ACNJ97_11090 [XPH81459.1]; ACNJ97_01510 (TreS) [XPH79676.1]
GH13+CBM41+CBM41+CBM48+GH13 (1): ACNJ97_11075 (PulA) [XPH81456.1]
GH15 (4): ACNJ97_35370 [XPH85922.1]; ACNJ97_08790 [XPH81013.1]; ACNJ97_03765 [XPH80078.1]; ACNJ97_08370 [XPH86829.1]
GH16 (1): ACNJ97_39920 (fragment) [XPH86736.1]
GH16+CBM6 (1): ACNJ97_34325 [XPH85737.1]
GH18 (2): ACNJ97_23765 [XPH83785.1]; ACNJ97_06485 [XPH80591.1]
GH20 (3): ACNJ97_25305 [XPH86961.1]; ACNJ97_15285 [XPH82237.1]; ACNJ97_14500 [XPH82092.1]
GH23 (2): ACNJ97_18890 [XPH86906.1]; ACNJ97_32855 [XPH85472.1]
GH25 (2): ACNJ97_28185 [XPH84604.1]; ACNJ97_08865 [XPH81028.1]
GH26 (1): ACNJ97_23940 [XPH83815.1]
GH27 (1): ACNJ97_03505 (fragment) [XPH80031.1]
GH28 (1): ACNJ97_32060 [XPH85329.1]
GH29 (1): ACNJ97_34460 [XPH85760.1]
GH30 (2): ACNJ97_11080 [XPH81457.1]; ACNJ97_14875 [XPH82161.1]
GH30+CBM13 (2): ACNJ97_38735 [XPH86521.1]; ACNJ97_21075 [XPH83290.1]
GH30+CBM32+CBM32 (1): ACNJ97_35930 [XPH86014.1]
GH31 (3): ACNJ97_06280 [XPH80552.1]; ACNJ97_15400 (YicI) [XPH82260.1]; ACNJ97_29740 [XPH84899.1]
GH32 (4): ACNJ97_35925 [XPH86013.1]; ACNJ97_01365 [XPH79652.1]; ACNJ97_17590 [XPH82662.1]; ACNJ97_01385 [XPH79656.1]
GH32+CBM38 (1): ACNJ97_35895 [XPH86008.1]
GH33 (2): ACNJ97_33880 [XPH85653.1]; ACNJ97_11245 [XPH81489.1]
GH35 (3): ACNJ97_02875 [XPH79924.1]; ACNJ97_02880 [XPH86781.1]; ACNJ97_12355 [XPH81697.1]
GH36 (3): ACNJ97_14595 [XPH82109.1]; ACNJ97_35020 [XPH87049.1]; ACNJ97_03925 [XPH86796.1]
GH38 (1): ACNJ97_34455 [XPH85759.1]
GH39+CBM35+CBMnc+CBM35 (1): ACNJ97_03950 [XPH80112.1]
GH42 (5): ACNJ97_02835 [XPH79916.1]; ACNJ97_00495 [XPH79490.1]; ACNJ97_29720 [XPH84895.1]; ACNJ97_31295 [XPH85190.1]; ACNJ97_03520 [XPH80034.1]
GH43 (2): ACNJ97_12300 [XPH81686.1]; ACNJ97_32140 [XPH85344.1]
GH43+CBM13 (2): ACNJ97_32145 [XPH85345.1]; ACNJ97_12295 [XPH81685.1]
GH43+CBM35+CBM35 (1): ACNJ97_03465 [XPH80024.1]
GH43+CBM42 (3): ACNJ97_36510 [XPH86124.1]; ACNJ97_38495 [XPH86478.1]; ACNJ97_32395 [XPH85392.1]
GH43+CBM91 (3): ACNJ97_32015 [XPH85320.1]; ACNJ97_09105 [XPH81075.1]; ACNJ97_38485 [XPH86476.1]
GH43+GH43 (2): ACNJ97_04965 [XPH80305.1]; ACNJ97_09065 [XPH81067.1]
GH46 (1): ACNJ97_01145 [XPH79609.1]
GH51 (2): ACNJ97_12360 [XPH81698.1]; ACNJ97_07300 [XPH80741.1]
GH53 (1): ACNJ97_03445 [XPH80020.1]
GH63 (2): ACNJ97_39180 [XPH86601.1]; ACNJ97_12865 [XPH81790.1]
GH64 (1): ACNJ97_38825 [XPH86538.1]
GH65 (3): ACNJ97_02360 [XPH79832.1]; ACNJ97_36895 [XPH86188.1]; ACNJ97_38250 [XPH86434.1]
GH67 (1): ACNJ97_31300 [XPH85191.1]
GH74 (1): ACNJ97_29715 [XPH84894.1]
GH74+CBM2 (1): ACNJ97_33830 [XPH85646.1]
GH75 (1): ACNJ97_02655 [XPH79883.1]
GH77 (1): ACNJ97_13825 (MalQ) [XPH81968.1]
GH78 (1): ACNJ97_39330 (fragment) [XPH86629.1]
GH78+CBM32 (1): ACNJ97_39325 [XPH86628.1]
GH84+CBM32 (1): ACNJ97_13835 [XPH81970.1]
GH95 (2): ACNJ97_29725 [XPH84896.1]; ACNJ97_02620 [XPH79877.1]
GH97 (1): ACNJ97_21035 [XPH83284.1]
GH106 (1): ACNJ97_04125 [XPH80145.1]
GH114 (2): ACNJ97_10830 [XPH81407.1]; ACNJ97_39030 [XPH86575.1]
GH115 (1): ACNJ97_05060 [XPH80322.1]
GH128 (1): ACNJ97_32780 [XPH85461.1]
GH135 (1): ACNJ97_39035 [XPH86576.1]
GH146 (1): ACNJ97_04545 [XPH80227.1]
GH154 (2): ACNJ97_32160 [XPH85347.1]; ACNJ97_03870 [XPH80098.1]
GH171 (1): ACNJ97_07910 [XPH80855.1]
GH176 (2): ACNJ97_12870 [XPH81791.1]; ACNJ97_30375 [XPH85016.1]
GH178 (1): ACNJ97_11735 [XPH81583.1]
GH184 (1): ACNJ97_26555 [XPH84303.1]
GHnc (10): ACNJ97_11430 [XPH86843.1]; ACNJ97_26785 [XPH84345.1]; ACNJ97_08655 [XPH80987.1]; ACNJ97_09875 [XPH81223.1]; ACNJ97_29090 [XPH84773.1]; ACNJ97_36535 [XPH86129.1]; ACNJ97_20635 [XPH83211.1]; ACNJ97_25000 [XPH84011.1]; ACNJ97_16345 [XPH82434.1]; ACNJ97_26390 (fragment) [XPH84271.1]
GHnc+CBM50 (4): ACNJ97_16070 [XPH82384.1]; ACNJ97_16075 [XPH82385.1]; ACNJ97_36135 [XPH86053.1]; ACNJ97_08270 [XPH80923.1]
GT2 (28): ACNJ97_15550 [XPH82289.1]; ACNJ97_15490 [XPH82277.1]; ACNJ97_08095 [XPH80889.1]; ACNJ97_25825 [XPH84163.1]; ACNJ97_17110 [XPH82578.1]; ACNJ97_15800 [XPH82333.1]; ACNJ97_38070 [XPH86400.1]; ACNJ97_19525 [XPH83004.1]; ACNJ97_14795 [XPH82146.1]; ACNJ97_04920 [XPH80296.1]; ACNJ97_13380 [XPH81885.1]; ACNJ97_03645 [XPH80057.1]; ACNJ97_15520 [XPH82283.1]; ACNJ97_23955 [XPH83818.1]; ACNJ97_15480 [XPH82275.1]; ACNJ97_23635 [XPH83761.1]; ACNJ97_15485 [XPH82276.1]; ACNJ97_06455 [XPH80585.1]; ACNJ97_32370 [XPH85387.1]; ACNJ97_25835 [XPH84165.1]; ACNJ97_25390 [XPH84082.1]; ACNJ97_32570 [XPH87018.1]; ACNJ97_39015 [XPH86572.1]; ACNJ97_02540 [XPH79863.1]; ACNJ97_21500 [XPH83365.1]; ACNJ97_37935 [XPH86373.1]; ACNJ97_31370 [XPH85203.1]; ACNJ97_17665 [XPH82676.1]
GT4 (16): ACNJ97_38775 [XPH86529.1]; ACNJ97_36150 (GlgA) [XPH86054.1]; ACNJ97_12425 [XPH81709.1]; ACNJ97_06395 [XPH80574.1]; ACNJ97_06930 [XPH80677.1]; ACNJ97_34220 [XPH85717.1]; ACNJ97_26770 [XPH84342.1]; ACNJ97_11745 [XPH81585.1]; ACNJ97_18415 (MshA) [XPH82813.1]; ACNJ97_08510 [XPH80964.1]; ACNJ97_17705 [XPH82684.1]; ACNJ97_39060 (PelF) [XPH86581.1]; ACNJ97_35355 (fragment) [XPH85919.1]; ACNJ97_06400 [XPH80575.1]; ACNJ97_17710 [XPH82685.1]; ACNJ97_10585 [XPH81358.1]
GT4+GT2 (1): ACNJ97_35325 [XPH85913.1]
GT9 (1): ACNJ97_32380 (fragment) [XPH85389.1]
GT20 (1): ACNJ97_18045 [XPH82748.1]
GT26 (1): ACNJ97_17715 [XPH82686.1]
GT28 (1): ACNJ97_10330 (MurG) [XPH81310.1]
GT35 (1): ACNJ97_28015 [XPH84572.1]
GT39 (1): ACNJ97_16365 [XPH82438.1]
GT51 (5): ACNJ97_15025 [XPH82189.1]; ACNJ97_22200 [XPH83495.1]; ACNJ97_12005 [XPH86849.1]; ACNJ97_20105 [XPH83112.1]; ACNJ97_26140 [XPH84221.1]
GT81 (1): ACNJ97_18040 [XPH82747.1]
GT87 (2): ACNJ97_11865 [XPH81607.1]; ACNJ97_02765 [XPH79903.1]
GT89 (1): ACNJ97_15495 [XPH82278.1]
GT119 (4): ACNJ97_13480 (RodA) [XPH81905.1]; ACNJ97_20355 [XPH83158.1]; ACNJ97_10335 (FtsW) [XPH81311.1]; ACNJ97_27420 [XPH84464.1]
GTnc (8): ACNJ97_15735 [XPH82320.1]; ACNJ97_08100 [XPH80890.1]; ACNJ97_22565 [XPH83564.1]; ACNJ97_17700 [XPH82683.1]; ACNJ97_15545 [XPH82288.1]; ACNJ97_02545 [XPH79864.1]; ACNJ97_34935 [XPH85847.1]; ACNJ97_08220 [XPH80914.1]
PL1 (3): ACNJ97_09120 [XPH81078.1]; ACNJ97_09075 [XPH81069.1]; ACNJ97_09085 [XPH81071.1]
PL1+CE8 (2): ACNJ97_09100 [XPH81074.1]; ACNJ97_18735 [XPH82874.1]
PL3 (2): ACNJ97_04475 [XPH80214.1]; ACNJ97_09055 [XPH81065.1]
PL8 (1): ACNJ97_28630 [XPH84689.1]
PL9 (2): ACNJ97_09060 [XPH81066.1]; ACNJ97_03460 [XPH80023.1]
PL11 (1): ACNJ97_38535 [XPH86486.1]
PL26 (1): ACNJ97_07010 [XPH80691.1]
PL42 (1): ACNJ97_37465 [XPH86288.1]
CE1+CBM2 (1): ACNJ97_04470 [XPH80213.1]
CE2 (1): ACNJ97_33540 [XPH85598.1]
CE3+CBM2 (1): ACNJ97_03910 [XPH80105.1]
CE4 (3): ACNJ97_36295 [XPH86083.1]; ACNJ97_04980 [XPH80308.1]; ACNJ97_32365 [XPH85386.1]
CE4+GT2 (1): ACNJ97_15370 [XPH82254.1]
CE5 (1): ACNJ97_38365 [XPH86455.1]
CE7 (2): ACNJ97_31270 [XPH85185.1]; ACNJ97_02715 [XPH79894.1]
CE8 (1): ACNJ97_09080 [XPH81070.1]
CE9 (1): ACNJ97_18070 (NagA) [XPH82753.1]
CE12 (4): ACNJ97_09090 [XPH81072.1]; ACNJ97_32155 [XPH85346.1]; ACNJ97_03455 [XPH80022.1]; ACNJ97_03450 [XPH80021.1]
CE14 (3): ACNJ97_25805 (McA) [XPH84159.1]; ACNJ97_30745 [XPH85086.1]; ACNJ97_26495 (MshB) [XPH84291.1]
CEnc+CEnc (1): ACNJ97_05090 [XPH80328.1]
AA10 (4): ACNJ97_01180 [XPH79616.1]; ACNJ97_31725 [XPH85269.1]; ACNJ97_08155 [XPH80901.1]; ACNJ97_14770 [XPH82142.1]
AA10+CBM2 (1): ACNJ97_31260 [XPH85183.1]
CBM2 (1): ACNJ97_32255 [XPH85364.1]
CBM2+GH18 (1): ACNJ97_27640 [XPH84502.1]
CBM2+GH48 (1): ACNJ97_33835 [XPH85647.1]
CBM2+GH6 (1): ACNJ97_33840 [XPH85648.1]
CBM3+GHnc (1): ACNJ97_31380 [XPH85205.1]
CBM4+GH9 (1): ACNJ97_37755 [XPH86340.1]
CBM6 (1): ACNJ97_33970 [XPH85671.1]
CBM12+GH19 (1): ACNJ97_01990 [XPH79763.1]
CBM13 (3): ACNJ97_03535 [XPH80037.1]; ACNJ97_03475 [XPH80026.1]; ACNJ97_00390 [XPH79470.1]
CBM13+GH62 (1): ACNJ97_04240 [XPH80168.1]
CBM16+GH18 (1): ACNJ97_25965 [XPH84187.1]
CBM32 (1): ACNJ97_21240 [XPH83320.1]
CBM32+GH53 (1): ACNJ97_03470 [XPH80025.1]
CBM35 (1): ACNJ97_18085 [XPH82756.1]
CBM35+CBM35+CBM35+GH39 (1): ACNJ97_39155 [XPH86596.1]
CBM42 (1): ACNJ97_09305 [XPH81112.1]
CBM48+GH13 (6): ACNJ97_31800 (GlgX) [XPH85282.1]; ACNJ97_01520 (GlgB) [XPH79678.1]; ACNJ97_28140 (GlgX) [XPH84595.1]; ACNJ97_31765 (TreZ) [XPH85276.1]; ACNJ97_27990 (GlgB) [XPH84567.1]; ACNJ97_01490 (GlgX) [XPH79672.1]
CBM50 (2): ACNJ97_34575 [XPH85780.1]; ACNJ97_35025 [XPH85862.1]
CBM50+GHnc (1): ACNJ97_23970 [XPH83821.1]
CBM61+GH53 (1): ACNJ97_02830 [XPH79915.1]
CBM63 (1): ACNJ97_09755 [XPH81200.1]
CBMnc (6): ACNJ97_19010 [XPH82921.1]; ACNJ97_00410 [XPH79474.1]; ACNJ97_37780 [XPH86345.1]; ACNJ97_37735 [XPH86337.1]; ACNJ97_05915 [XPH80484.1]; ACNJ97_03540 [XPH80038.1]
CBMnc+GH92 (1): ACNJ97_31305 [XPH87003.1]